# Coenzyme metabolism > iron-sulfur cluster assembly machinery > mitochondrial ISC system > transfer phase > chaperone (HSCB)

Organism: Phyllostachys edulis
Source: MapMan bin assignment (PLAZA 5.0)

Genes assigned to this bin (1):
- PH02Gene25579

Identifier: 7.11.2.2.6
Parent bin: Coenzyme metabolism > iron-sulfur cluster assembly machinery > mitochondrial ISC system > transfer phase
